Pathway: cGMP-PKG signaling pathway - Chlorocebus sabaeus (green monkey)
KEGG pathway csab04022
Organism: Chlorocebus sabaeus (green monkey) (Eukaryotes > Animals > Mammals > Primates)
Genes are placed on KEGG's reference pathway by orthology. The organism may not use every step.
Class: Environmental Information Processing > Signal transduction

Interactions and regulation (reference wiring, genes placed by orthology)
  Key: -> activation, -| inhibition, => induced expression, =| repressed expression, --- binding, -+- dissociation, ..> indirect effect, -/- lost interaction, ... state change.
  AGTR1 group (AGTR1, EDNRA, EDNRB, ADRA1A, ADRA1B, ADRA1D, ADRA2A, ADRA2B, ADRA2C) -> GNAQ/GNA11; GNA12/GNA13
  AGTR1 group -> TRPC6 (indirect effect)

Genes
  AGTR1 (103241511): angiotensin II receptor type 1 [K04166]
  EDNRA (103236350): endothelin receptor type [K04197]
  EDNRB (103214603): endothelin receptor type [K04198]
  ADRA1A (103215521): adrenoceptor alpha 1A [K04135]
  ADRA1B (103244899): adrenoceptor alpha 1B [K04136]
  ADRA1D (103247674): adrenoceptor alpha 1D [K04137]
  ADRA2A (103216513): adrenoceptor alpha 2A [K04138]
  ADRA2B (103241060): adrenoceptor alpha 2B [K04139]
  ADRA2C (103246439): adrenoceptor alpha 2C [K04140]
  GNAQ (103219624): G protein subunit alpha q [K04634]
  GNA11 (103233670): G protein subunit alpha 11 [K04635]
  GNA12 (103246857): G protein subunit alpha 12 [K04346]
  GNA13 (103243186): G protein subunit alpha 13 [K04639]
  TRPC6 (103248323): transient receptor potential cation channel subfamily [K04969]
